# RNA degradation - Cellulosilyticum sp. WCF-2
KEGG pathway cew03018
Organism: Cellulosilyticum sp. WCF-2 (Prokaryotes > Bacteria > Clostridia > Cellulosilyticum)
Projected from a reference pathway through KEGG orthologs, so not all of it need apply to this organism.
Class: Genetic Information Processing > Folding, sorting and degradation

## Genes
* eno (EKH84_16910): phosphopyruvate hydratase [K01689; EC 4.2.1.11]
* EKH84_14660: polyribonucleotide nucleotidyltransferase [K00962; EC 2.7.7.8]
* rnr (EKH84_16895): ribonuclease R [K12573; EC 3.1.13.1]
* EKH84_06355: DEAD/DEAH box helicase [K05592; EC 5.6.2.7]
* EKH84_15235: DEAD/DEAH box helicase [K05592; EC 5.6.2.7]
* EKH84_09480: DEAD/DEAH box helicase [K05592; EC 5.6.2.7]
* EKH84_15900: DEAD/DEAH box helicase [K05592; EC 5.6.2.7]
* recQ (EKH84_03510): DNA helicase RecQ [K03654; EC 5.6.2.4]
* EKH84_10660: transcription termination factor Rho [K03628]
* rny (EKH84_14945): ribonuclease Y [K18682; EC 3.1.-.-]
* EKH84_12905: ribonuclease J [K12574; EC 3.1.-.-]
* EKH84_11565: ribonuclease J [K12574; EC 3.1.-.-]
* pfkA (EKH84_15840): 6-phosphofructokinase [K00850; EC 2.7.1.11]
* dnaK (EKH84_12835): molecular chaperone DnaK [K04043]
* groL (EKH84_19810): chaperonin GroEL [K04077; EC 5.6.1.7]
* hfq (EKH84_13895): RNA chaperone Hfq [K03666]
